L-histidine biosynthesis in Allobosea lathyri

Class: Amino-acid biosynthesis. Proteins placed by automatic annotation (unreviewed entries).

Sub-pathway: L-histidine from 5-phospho-alpha-D-ribose 1-diphosphate
Step 1 of 9: ATP phosphoribosyltransferase (EC 2.4.2.17). Genes: SAMN04488115_101745 (A0A1H5TQU5)
  1-(5-phospho-beta-D-ribosyl)-ATP + diphosphate = 5-phospho-alpha-D-ribose 1-diphosphate + ATP [RHEA:18473]
Step 2 of 9: phosphoribosyl-ATP diphosphatase (EC 3.6.1.31). Genes: hisE (SAMN04488115_104119, A0A1H5YWK5), hisE (SAMN04488115_105220, A0A1H6A5G7)
  1-(5-phospho-beta-D-ribosyl)-ATP + H2O = 1-(5-phospho-beta-D-ribosyl)-5'-AMP + diphosphate + H(+) [RHEA:22828]
Step 3 of 9: phosphoribosyl-AMP cyclohydrolase (EC 3.5.4.19); phosphoribosyl-ATP diphosphatase (EC 3.6.1.31). Genes: hisI (SAMN04488115_103499, A0A1H5Y3H2)
  1-(5-phospho-beta-D-ribosyl)-5'-AMP + H2O = 1-(5-phospho-beta-D-ribosyl)-5-[(5-phospho-beta-D-ribosylamino)methylideneamino]imidazole-4-carboxamide [RHEA:20049]
  1-(5-phospho-beta-D-ribosyl)-ATP + H2O = 1-(5-phospho-beta-D-ribosyl)-5'-AMP + diphosphate + H(+) [RHEA:22828]
Step 4 of 9: 1-(5-phosphoribosyl)-5-[(5-phosphoribosylamino)methylideneamino]imidazole-4-carboxamide isomerase (EC 5.3.1.16). Genes: hisA (SAMN04488115_105223, A0A1H6A6A0)
  1-(5-phospho-beta-D-ribosyl)-5-[(5-phospho-beta-D-ribosylamino)methylideneamino]imidazole-4-carboxamide = 5-[(5-phospho-1-deoxy-D-ribulos-1-ylimino)methylamino]-1-(5-phospho-beta-D-ribosyl)imidazole-4-carboxamide [RHEA:15469]
Step 5 of 9: imidazole glycerol-phosphate synthase (EC 4.3.2.10). Genes: hisF (SAMN04488115_105221, A0A1H6A5S5)
  5-[(5-phospho-1-deoxy-D-ribulos-1-ylimino)methylamino]-1-(5-phospho-beta-D-ribosyl)imidazole-4-carboxamide + L-glutamine = D-erythro-1-(imidazol-4-yl)glycerol 3-phosphate + 5-amino-1-(5-phospho-beta-D-ribosyl)imidazole-4-carboxamide + L-glutamate + H(+) [RHEA:24793]
Step 5 of 9: imidazole glycerol-phosphate synthase (EC 4.3.2.10); glutaminase (EC 3.5.1.2). Genes: hisH (SAMN04488115_105224, A0A1H6A5X5)
  5-[(5-phospho-1-deoxy-D-ribulos-1-ylimino)methylamino]-1-(5-phospho-beta-D-ribosyl)imidazole-4-carboxamide + L-glutamine = D-erythro-1-(imidazol-4-yl)glycerol 3-phosphate + 5-amino-1-(5-phospho-beta-D-ribosyl)imidazole-4-carboxamide + L-glutamate + H(+) [RHEA:24793]
  L-glutamine + H2O = L-glutamate + NH4(+) [RHEA:15889]
Step 6 of 9: imidazoleglycerol-phosphate dehydratase (EC 4.2.1.19). Genes: hisB (SAMN04488115_105226, A0A1H6A6W7)
  D-erythro-1-(imidazol-4-yl)glycerol 3-phosphate = 3-(imidazol-4-yl)-2-oxopropyl phosphate + H2O [RHEA:11040]
Step 7 of 9: histidinol-phosphate transaminase (EC 2.6.1.9). Genes: hisC (SAMN04488115_101376, A0A1H5SR08)
  L-histidinol phosphate + 2-oxoglutarate = 3-(imidazol-4-yl)-2-oxopropyl phosphate + L-glutamate [RHEA:23744]
Step 8 of 9: histidinol-phosphatase (EC 3.1.3.15). Genes: SAMN04488115_106111 (A0A1H6ATK5)
  L-histidinol phosphate + H2O = L-histidinol + phosphate [RHEA:14465]
Step 9 of 9: histidinol dehydrogenase (EC 1.1.1.23). Genes: hisD (SAMN04488115_101321, A0A1H5SNM4)
  L-histidinol + 2 NAD(+) + H2O = L-histidine + 2 NADH + 3 H(+) [RHEA:20641]
